L-arginine biosynthesis in Actinotignum schaalii FB123-CNA-2

Class: Amino-acid biosynthesis. Proteins placed by automatic annotation (unreviewed entries).

Sub-pathway: L-arginine from L-ornithine and carbamoyl phosphate
Step 2 of 3: argininosuccinate synthase (EC 6.3.4.5). Genes: argG (HMPREF9237_01069, S2VJZ6)
  L-citrulline + L-aspartate + ATP = 2-(N(omega)-L-arginino)succinate + AMP + diphosphate + H(+) [RHEA:10932]
Step 3 of 3: argininosuccinate lyase (EC 4.3.2.1). Genes: argH (HMPREF9237_01072, S2WGX8)
  2-(N(omega)-L-arginino)succinate = fumarate + L-arginine [RHEA:24020]

Not placed at a step:
Other members. Genes: argR (HMPREF9237_01068, S2VM63)
